Organism: Thiomicrospira cyclica ALM1, genome GCF_000214825.1 (Gammaproteobacteria); 1 of 2 orthologous groups of one pathway present.

- AdhE, Succinate-semialdehyde dehydrogenase (COG1012; EC 1.2.1.16): THICY_RS01540 (WP_013834856.1, 456 aa)
  (1) succinate semialdehyde + NADP(+) + H2O = succinate + NADPH + 2 H(+). (2) succinate semialdehyde + NAD(+) + H2O = succinate + NADH + 2 H(+)
Not found in this genome: PutA (COG0506)

Pathway or system: Proline degradation.
